Phenylacetate degradation in Nitratireductor indicus C115

Class: Aromatic compound metabolism. Proteins placed by automatic annotation (unreviewed entries).

Member: phenylacetate--CoA ligase (EC 6.2.1.30). Genes: NA8A_05463 (K2NZT6)
  2-phenylacetate + ATP + CoA = phenylacetyl-CoA + AMP + diphosphate [RHEA:20956]
